MapMan bin: Protein biosynthesis > organellar translation machinery > plastidial ribosome biogenesis > large ribosomal subunit proteome > component *(uL18c)
Species: Solanum tuberosum
Database: MapMan bin assignment (Mercator4 v7, UniTato)
Identifier: 17.6.2.2.16
Parent bin: Protein biosynthesis > organellar translation machinery > plastidial ribosome biogenesis > large ribosomal subunit proteome

Genes assigned to this bin (2):
- Soltu.DM.12G002080
- Soltu.DM.05G005110
